2766967.3 (emmamglass/ProbioticsAndWomensHealth): Reactions with no subsystem
Organism: Eikenella glucosivorans
96 reactions and 98 genes.
Gene identifiers with a prefix, such as tjr:TherJR_1765, appear to be sequence matches in KEGG and can belong to other species.

- 2 GTP ⇌ 2 PPi + 2 H+ + cdiGMP in the cytosol. Pled (EC 2.7.7.65), encoded by tjr:TherJR_1765 or mbu:Mbur_2108 or ccro:CMC5_062170 or lsd:EMK97_18055.
- N-Acetylmuramoyl-Ala + H2O ⇌ N-Acetyl-D-muramoate + L-Alanine in the cytosol. N-Acetylmuramoyl-Ala amidohydrolase (EC 3.5.1.28), encoded by vas:GT360_13010 or rli:RLO149_c011420 or roc:HF520_02550 or par:Psyc_0440 or bagr:BA6348_19555 or ecor:SAMEA4412678_1682 or eex:EZJ17_01290.
- 0.05 L-Histidine + 0.5 L-Alanine + 0.25 L-Arginine + 0.5 L-Asparagine + 0.5 L-Aspartate + 0.05 L-Cysteine + 0.25 L-Glutamine + 0.5 L-Glutamate + 0.5 Glycine + 0.5 L-Isoleucine + 0.5 L-Leucine + 0.5 L-Lysine + 0.25 L-Methionine + 0.5 L-Phenylalanine + 0.25 L-Proline + 0.5 L-Serine + 0.5 L-Threonine + 0.05 L-Tryptophan + 0.25 L-Tyrosine + 0.5 L-Valine + H2O + 20 ATP → Protein biosynthesis + 20 ADP + 20 Phosphate in the cytosol. Protein biosynthesis, no gene assigned.
- 0.4 Protein biosynthesis + 0.15 RNA transcription + 0.05 DNA replication + 0.05 Lipid + 0.2 Cell Wall polymer + 0.2 Cofactor Pool + 20 H2O + 20 ATP → Biomass + 20 ADP + 20 Phosphate in the cytosol. Biomass Reaction, no gene assigned.
- tRNA containing cnm5s2U + O2 + H2O ⇌ H2O2 + Glyoxalate + tRNA containing 5-aminomethyl-2-thiouridine in the cytosol. tRNA containing 5-carboxymethylaminomethyl-2-thiouridine:oxygenoxidoreductase (EC 1.5.3.-), encoded by pfc:PflA506_3630.
- S-Adenosyl-L-methionine + tRNA containing 5-aminomethyl-2-thiouridine ⇌ S-Adenosyl-homocysteine + tRNA containing 5-methylaminomethyl-2-thiouridylate + H+ in the cytosol. S-adenosyl-L-methionine:tRNA 5-methylaminomethyl-2-thiouridinemethyltransferase (EC 2.1.1.61), encoded by pfc:PflA506_3630.
- Cobalt-precorrin 6B + 2 S-Adenosyl-L-methionine ⇌ Cobalt-precorrin 8 + CO2 + 2 S-Adenosyl-homocysteine + H+ in the cytosol. precorrin-6Y C5,15-methyltransferase (decarboxylating) (EC 2.1.1.132), encoded by mst:Msp_0087 or pbq:C3V37_02295.
- ATP + N-Acetyl-beta-D-glucosamine ⇌ ADP + 2-acetamido-2-deoxy-1-O-phosphonato-alpha-D-glucopyranose + H+ in the cytosol. ATP:N-acetyl-D-glucosamine 1-phosphotransferase (EC 2.7.1.162), encoded by mro:MROS_1678 or ecor:SAMEA4412678_1666 or mhua:MCHK_6144.
- Adenylylselenate + ATP ⇌ 3'-Phosphoadenylylselenate + ADP + H+ in the cytosol. ATP:adenylylsulfate 3'-phosphotransferase (EC 2.7.1.25), encoded by sno:Snov_3279 or pmob:HG718_01310 or ahu:A6A40_03165 or taz:TREAZ_1731.
- 2 Reducedferredoxin + 2 H+ ⇌ 2 Oxidizedferredoxin + H2 in the cytosol. (FeFe)-hydrogenase (EC 1.12.7.2, 1.12.99.-), encoded by emi:Emin_1130 or thg:TCELL_1277 or teu:TEU_02005.
- CO2 + H+ + Succinyl-CoA + Reducedferredoxin ⇌ CoA + 2-Oxoglutarate + Oxidizedferredoxin in the cytosol. 2-oxoglutarate synthase (EC 1.2.7.3), encoded by vdi:Vdis_2275.
- 10 H+ + 5 2-C-methyl-D-erythritol2-4-cyclodiphosphate + 2 Reducedferredoxin ⇌ 5 H2O + 5 1-Hydroxy-2-methyl-2-butenyl 4-diphosphate + 2 Oxidizedferredoxin in the cytosol. E 4 Hydroxy 3 Methylbut 2 En 1 Yl Diphosphate Oxidized Ferredoxin Oxidoreductase Hydrating, no gene assigned.
- 40 H2O + 40 ATP + N2 + 12 Reduced-ferredoxins ⇌ 40 ADP + 40 Phosphate + 2 NH3 + 26 H+ + 3 H2 + 12 Oxidized-ferredoxins in the cytosol. rxn41598_c (EC 1.18.6.2), no gene assigned.
- L-2-Amino-4-(hydroxymethylphosphinyl)butanoate + Acetyl-CoA ⇌ N-Acetylphinothricin + CoA + H+ in the cytosol. acetyl-CoA:phosphinothricin N-acetyltransferase (EC 2.3.1.183), encoded by salj:SMD11_5982.
- NAD + 4-(Phosphonooxy)-threonine → NADH + CO2 + 3-Amino-2-oxopropyl phosphate in the cytosol. 4-(phosphonooxy)threonine:NAD oxidoreductase (EC 1.1.1.262), encoded by eex:EZJ17_07945.
- 6-O-phosphonato-alpha-D-glucopyranose + NADP ⇌ NADPH + H+ + 6-phospho-D-glucono-1-5-lactone in the cytosol. Glucose 6-Phosphate Dehydrogenase (G6P-A) (EC 1.1.1.49), encoded by ecor:SAMEA4412678_0751.
- N-Acyl-L-homoserine lactone + H2O ⇌ N-Acyl-L-homoserine + H+ in the cytosol. N-acyl-L-homoserine-lactone lactonohydrolase (EC 3.1.1.81), encoded by mrm:A7982_02369.
- Dihydrolipoamide + NAD ⇌ NADH + H+ + Lipoamide in the cytosol. Dihydrolipoamide Dehydrogenase (EC 1.8.1.4), encoded by ecor:SAMEA4412678_0980 or ecor:SAMEA4412678_0913 or ecor:SAMEA4412678_1047.
- Lipoamide + Pyruvate + H+ → S-Acetyldihydrolipoamide + CO2 in the cytosol. PYRUVATEDECARB-RXN (EC 1.2.4.1), encoded by ecor:SAMEA4412678_1522.
- H+ + 3-Methyl-2-oxobutanoate + Lipoamide → S-(2-Methylpropionyl)-dihydrolipoamide + CO2 in the cytosol. 3-Methyl-2-Oxobutanoate:Lipoamide Oxidoreductase(Decarboxylating And Acceptor-2-Methylpropanoylating) (EC 1.2.4.4), encoded by sta:STHERM_c19760.
- 2-Oxo-3-methylvalerate + H+ + Lipoamide ⇌ S-(2-Methylbutanoyl)-dihydrolipoamide + CO2 in the cytosol. 2-oxoisovalerate dehydrogenase, putative / 3-methyl-2-oxobutanoate dehydrogenase, putative / branched-chain alpha-keto acid dehydrogenase E1 alpha subunit, putative (EC 1.2.4.4), encoded by sta:STHERM_c19760.
- Pyruvate + 2-Hydroxyethyl-ThPP ⇌ (2S)-2-hydroxy-2-methyl-3-oxobutanoate + TPP in the cytosol. (S)-2-Acetolactate pyruvate-lyase (carboxylating) (EC 2.2.1.6), encoded by ecor:SAMEA4412678_1674 or rub:GBA63_11955 or ecor:SAMEA4412678_1673.
- 2-Oxobutyrate + 2-Hydroxyethyl-ThPP ⇌ 2-Aceto-2-hydroxybutanoate + TPP in the cytosol. (S)-2-Aceto-2-hydroxybutanoate pyruvate-lyase (carboxylating) (EC 2.2.1.6), encoded by ecor:SAMEA4412678_1674 or rub:GBA63_11955 or ecor:SAMEA4412678_1673.
- Pyruvate + 2-Hydroxyethyl-ThPP ⇌ TPP + ALCTT in the cytosol. 2-Acetolactate pyruvate-lyase (carboxylating) (EC 2.2.1.6), encoded by ecor:SAMEA4412678_1674 or rub:GBA63_11955 or ecor:SAMEA4412678_1673.
- Vitamin K + NADH + H+ ⇌ Reduced Vitamin K + NAD in the cytosol. NADH:(quinone-acceptor) oxidoreductase (EC 1.6.5.2), encoded by epe:CI789_17665 or kro:BVG79_02461 or dat:HRM2_16600 or erl:AOC36_05835 or esj:SJ05684_b55300 or same:SAMCFNEI73_Ch2365 or cvi:CV_0290 or dko:I596_93 or meth:MBMB1_1731 or rsp:RSP_3025 or bcz:BCE33L3128.
- dTDPglucose ⇌ dTDP-galactose in the cytosol. dTDPglucose 4-epimerase (EC 5.1.3.2), encoded by cste:H3L98_10160 or bsol:FSW04_18620 or mtho:MOTHE_c06240 or mdh:AYM39_00955.
- tRNA uridine + C15812 + ATP ⇌ tRNA containing s2U + C15811 + PPi + AMP in the cytosol. [enzyme]-S-sulfanylcysteine:tRNA-uridine sulfurtransferase(ATP-hydrolysing) (EC 2.8.1.4), encoded by fph:Fphi_1863 or eex:EZJ17_07025 or rrd:RradSPS_1358.
- Base Q + tRNA guanine ⇌ tRNA queuine + Guanine in the cytosol. tRNA-guanine:queuine tRNA-ribosyltransferase (EC 2.4.2.29), encoded by ecor:SAMEA4412678_0577 or psf:PSE_3210.
- H2O + ATP + Selenomethionine ⇌ Se-Adenosylselenomethionine + Phosphate + PPi + H+ in the cytosol. Atp:L-Selenomethione S-Adenosyltransferase (EC 2.5.1.6), encoded by ecor:SAMEA4412678_0584.
- ATP + D-Fructose ⇌ ADP + H+ + D-fructose-6-phosphate in the cytosol. Fructokinase (EC 2.7.1.1, 2.7.1.4), encoded by ecor:SAMEA4412678_0173.
- Acyl-[acyl-carrier protein] + NADP ⇌ trans-2,3-Dehydroacyl-[acyl-carrier protein] + NADPH + H+ in the cytosol. 1.3.1.10-RXN (EC 1.3.1.104, 1.3.1.39), encoded by ecor:SAMEA4412678_2066.
- 7,8-Dihydrobiopterin + NADP ⇌ Sepiapterin + NADPH + H+ in the cytosol. 7,8-Dihydrobiopterin:NADP+ oxidoreductase (EC 1.1.1.153), encoded by hoh:Hoch_4302.
- Methanol + H2O2 → Formaldehyde + 2 H2O in the cytosol. Methanol Hydrogen Peroxide Oxidoreductase (EC 1.11.1.21, 1.11.1.6, 1.11.1.7), encoded by ncz:NCTC10294_01303.
- tRNA with a 3' cytidine + CTP ⇌ tRNA with a 3' CC + PPi + H+ in the cytosol. CTP:tRNA cytidylyltransferase (EC 2.7.7.72), encoded by ecor:SAMEA4412678_1343 or coo:CCU_19710.
- tRNA with a 3' CC + ATP ⇌ tRNA with a 3' CCA end + PPi + H+ in the cytosol. ATP:tRNA adenylyltransferase (EC 2.7.7.72), encoded by ecor:SAMEA4412678_1343 or coo:CCU_19710.
- 2 Plastoquinone + 15-cis-Phytoene ⇌ (6E,10Z,12E,14E,16Z,18E,20E,22Z,26E)-2,6,10,14,19,23,27,31-octamethyldotriaconta-2,6,10,12,14,16,18,20,22,26,30-undecaene + 2 Plastoquinol in the cytosol. 15-cis-phytoene:plastoquinone oxidoreductase (EC 1.3.5.5), encoded by sva:SVA_2656.
- 15-cis-Phytoene → 9,9'-Di-cis-zeta-carotene + 4 H+ in the cytosol. R07510 (EC 1.14.99.-), encoded by sva:SVA_2656.
- Plastoquinol-9 + 2 Oxidized plastocyanin ⇌ Plastoquinone A + 2 Reduced plastocyanin + 2 H+ in the cytosol. Plastoquinol:oxidized-plastocyanin oxidoreductase (EC 1.10.9.1), encoded by syw:SYNW1841.
- Plastoquinol-1 + 2 Oxidized plastocyanin ⇌ Plastoquinone-1 + 2 H+ + 2 Reduced plastocyanin in the cytosol. Plastoquinol:oxidized-plastocyanin oxidoreductase (EC 1.10.9.1), encoded by syw:SYNW1841.
- 14 Farnesylfarnesylgeraniol + 37 1-4-Dihydroxy-2-naphthoate ⇌ 27 CO2 + 14 PPi + 135 H+ + 47 2dmmq7 in the cytosol. R05617_c, encoded by eex:EZJ17_05435.
- 2-Propyn-1-al + H2O + NAD ⇌ Propynoate + NADH + 2 H+ in the cytosol. 2-Propyn-1-al:NAD+ oxidoreductase (EC 1.2.1.3), encoded by arb:A9P82_04085 or ecor:SAMEA4412678_1070.
- 3 H2O + NADP + H2S ⇌ NADPH + 5 H+ + Sulfite in the cytosol. Hydrogen Sulfide Nadp Oxidoreductase, encoded by rpc:RPC_0660 or nsf:FAH66_09805 or nzl:D0T92_04365.
- H2S2O3 + O-Acetyl-L-serine + trdrd ⇌ Acetate + Sulfite + H+ + L-Cysteine + trdox in the cytosol. O3-Acetyl-L-serine acetate-lyase (adding hydrogen sulfide) (EC 2.5.1.47, 2.5.1.49), encoded by ecor:SAMEA4412678_0074 or pfla:Pflav_073950.
- H2O + NH3 + Acetylphosphate + trdox ⇌ Phosphate + Glycine + H+ + trdrd in the cytosol. Acetyl-Phosphate Ammonia:Thioredoxin Disulfide Oxidoreductase(Glycine-Forming) (EC 1.21.4.2), no gene assigned.
- [Protein]-L-serine + UDP-N-acetylglucosamine ⇌ [Protein]-3-O-(N-acetyl-D-glucosaminyl)-L-serine + UDP in the cytosol. UDP-N-acetyl-D-glucosamine:protein-O-beta-N-acetyl-D-glucosaminyl transferase (EC 2.4.1.255), encoded by aseg:NCTC10977_01736.
- 2-Dehydro-D-galactonate + NADP ⇌ 2,5-diketo-D-gluconate + NADPH + H+ in the cytosol. 2-dehydro-L-idonate:NADP+ 5-oxidoreductase (EC 1.1.1.274), encoded by aaz:ADJ80_03650 or acto:C3V41_00265 or bsun:A4G13_03735.
- H2O + Adenosine 3-5-bisphosphate → Phosphate + AMP in the cytosol. 3'(2'),5'-BISPHOSPHATE-NUCLEOTIDASE-RXN (EC 3.1.3.7), encoded by dal:Dalk_2742 or ecor:SAMEA4412678_2005.
- D-Glucuronyl-N-acetyl-1,3-beta-D-galactosaminylproteoglycan + UDP-N-acetyl-D-galactosamine ⇌ N-Acetyl-beta-D-galactosaminyl-1,4-beta-D-glucuronyl-N-acetyl-1,3- beta-D-galactosaminylproteoglycan + UDP in the cytosol. Udp-N-Acetyl-D-Galactosamine:D-Glucuronyl-N-Acetyl-1,3-Beta-D-Galactosaminylproteoglycan Beta-1,4-N-Acetylgalactosaminyltransferase (EC 2.4.1.175), encoded by fbl:Fbal_0446.
- N-Acetyl-beta-D-galactosaminyl-(1->4)-beta-D- glucuronosylproteoglycan + UDPglucuronate ⇌ beta-D-Glucuronosyl-(1->3)-N-acetyl-beta-D-galactosaminyl-(1->4)- beta-D-glucuronosylproteoglycan + UDP in the cytosol. Alpha-D-Glucuronate:N-Acetyl-Beta-D-Galactosaminyl-(1->4)-Beta-D-Glucuronosyl-Proteoglycan 3-Beta-Glucuronosyltransferase (EC 2.4.1.226), encoded by fbl:Fbal_0446.
- NADH + 2 H+ + Riboflavin ⇌ Reduced riboflavin + NAD in the cytosol. Reduced-Riboflavin:Nad+ Oxidoreductase (EC 1.5.1.30, 1.5.1.41), encoded by lamy:B1745_06620.
- NADH + FAD + H+ ⇌ NAD + FADH2 in the cytosol. Fadh2:Nad+ Oxidoreductase (EC 1.5.1.37), encoded by lamy:B1745_06620.
- (2Z,6Z,10Z,14Z,18Z,22Z,26Z,30Z,34E,38E)-3,7,11,15,19,23,27,31,35,39,43-undecamethyltetratetraconta-2,6,10,14,18,22,26,30,34,38,42-undecaen-1-yl phosphate + UDP-glucose ⇌ alpha-D-Glucopyranosyl-diphospho-ditrans,octacis-undecaprenol + UMP in the cytosol. UDP-glucose:ditrans,octacis-undecaprenyl-phosphate glucose phosphotransferase (EC 2.7.8.31), encoded by pbor:BSF38_00473.
- 5beta-Cholestane-3alpha,7alpha,26-triol + NAD ⇌ NADH + H+ + 3alpha,7alpha-Dihydroxy-5beta-cholestan-26-al in the cytosol. rxn03282 (EC 1.1.1.1), encoded by std:SPPN_10495.
- 3alpha,7alpha-Dihydroxy-5beta-cholestan-26-al + H2O + NAD ⇌ 3alpha,7alpha-Dihydroxy-5beta-cholestanate + NADH + 2 H+ in the cytosol. 3alpha,7alpha-Dihydroxy-5beta-cholestan-26-al:NAD+ oxidoreductase (EC 1.2.1.3), encoded by arb:A9P82_04085 or ecor:SAMEA4412678_1070.
- Monocarboxylic acid amide + H2O ⇌ NH3 + Carboxylic acid in the cytosol. Monocarboxylic acid amide amidohydrolase (EC 3.5.1.4), encoded by lagg:B0E33_10030 or vei:Veis_0353.
- 2 S + S-Adenosyl-L-methionine + Protein N6-(octanoyl)lysine ⇌ Protein N6-(lipoyl)lysine + L-Methionine + H+ + 5'-Deoxyadenosine in the cytosol. Protein N6 Octanoyl Lysine Sulfur Sulfurtransferase, encoded by eex:EZJ17_05565.
- Undecaprenyl-diphospho-N-acetylmuramoyl-(N-acetylglucosamine)-L-alanyl-gamma-D-glutamyl-L-lysyl-D-alanyl-D-alanine + Undecaprenyl-diphospho-N-acetylmuramoyl--N-acetylglucosamine-L-ala-D-glu-meso-2-6-diaminopimeloyl-D-ala-D-ala + 4 ATP + H2O → generic peptidoglycan (mass) + Bactoprenyl diphosphate + 0.5 D-Alanine + 4 ADP + 4 Phosphate in the cytosol. Peptidoglycan synthesis, no gene assigned.
- 0.05 generic peptidoglycan (mass) + 2 lipopolysaccharide (Ecoli) → Cell Wall polymer in the cytosol. Gram negative cell wall biosynthesis, no gene assigned.
- 0.05 Teichoic acid + 1.5 generic peptidoglycan (mass) → Cell Wall polymer in the cytosol. Gram positive cell wall biosynthesis, no gene assigned.
- Mevalonic acid + CTP ⇌ 5-phosphomevalonate + H+ + CDP in the cytosol. mevalonate kinase (ctp), no gene assigned.
- 2 CDPethanolamine + 2 UDP-glucose + 4 H+ + 3 CMP-KDO + kdo2-lipid a + 3 ADP-L-glycero-D-manno-heptose ⇌ lipopolysaccharide (Ecoli) + 3 ADP + 2 UDP + 3 CMP + 2 CDP in the cytosol. Lipopolysaccharide synthesis (Ecoli), no gene assigned.
- Fenchyl alcohol + NADP + H+ ⇌ NADPH + (R)-(+)-Citronellal in the cytosol. alcohol dehydrogenase [NAD(P)+] (EC 1.1.1.71), no gene assigned.
- (R)-(+)-Citronellal + H2O + NAD ⇌ NADH + Decanoate in the cytosol. Aldehyde Dehydrogenase [Nad(P)+] (EC 1.2.1.5), no gene assigned.
- 7 NADH + PPi + AMP + 8 Acetyl-CoA + 8 H+ + 7 FADH2 → 7 H2O + ATP + 7 NAD + 8 CoA + 7 FAD + Palmitate in the cytosol. Fatty acid oxidation (n-C16:0), no gene assigned.
- 2-hexadecanoyl-sn-glycerol 3-phosphate + H2O ⇌ 2 H+ + Glycerol-3-phosphate + Palmitate in the cytosol. Lysophospholipase L2 (2-acylglycerophosphotidate, n-C16:0) (EC 3.1.1.5), no gene assigned.
- Glycerol-3-phosphate + Myristoyl-ACP ⇌ 1-tetradecanoyl-sn-glycerol 3-phosphate + ACP in the cytosol. glycerol-3-phosphate acyltransferase (C14:0) (EC 2.3.1.15), no gene assigned.
- 1-tetradecanoyl-sn-glycerol 3-phosphate + H+ + Myristoyl-ACP ⇌ 1,2-ditetradecanoyl-sn-glycerol 3-phosphate + ACP in the cytosol. 1-tetradecanoyl-sn-glycerol 3-phosphate O-acyltransferase (n-C14:0) (EC 2.3.1.51), no gene assigned.
- CDP-1,2-ditetradecanoylglycerol + H2O ⇌ 1,2-ditetradecanoyl-sn-glycerol 3-phosphate + CMP + H+ in the cytosol. CDP-Diacylglycerol pyrophostatase (n-C14:0) (EC 3.6.1.26), no gene assigned.
- ATP + 1,2-Diacyl-sn-glycerol ditetradecanoyl ⇌ ADP + 1,2-ditetradecanoyl-sn-glycerol 3-phosphate in the cytosol. diacylglycerol kinase (n-C14:0) (EC 2.7.1.107), no gene assigned.
- H2O + 2-octadecanoyl-sn-glycerol 3-phosphate ⇌ 2 H+ + Glycerol-3-phosphate + ocdca in the cytosol. Lysophospholipase L2 (2-acylglycerophosphotidate, n-C18:0) (EC 3.1.1.5), no gene assigned.
- Glycerol-3-phosphate + CDP-1,2-dihexadecanoylglycerol ⇌ Phosphatidylglycerophosphate dihexadecanoyl + CMP in the cytosol. Phosphatidylglycerol synthase (n-C16:0) (EC 2.7.8.5), no gene assigned.
- 0.005 Phosphatidylglycerophosphate ditetradecanoyl + 0.005 Diglucosyl-1,2 dipalmitoylglycerol + 0.005 Phosphatidylglycerophosphate dihexadecanoyl + 0.005 Phosphatidylglycerol dioctadecanoyl + 0.005 Diglucosyl-1,2 dimyristoylglycerol + 0.005 Monoglucosyl-1,2 dipalmitoylglycerol + 0.005 Monoglucosyl-1,2 dimyristoylglycerol → Lipid in the cytosol. Lipid composition, no gene assigned.
- Glycerol-3-phosphate + CDP-1,2-ditetradecanoylglycerol ⇌ CMP + Phosphatidylglycerophosphate ditetradecanoyl in the cytosol. Phosphatidylglycerol synthase (n-C14:0) (EC 2.7.8.5), no gene assigned.
- NADP + Glycerol-3-phosphate ⇌ Glyceraldehyde3-phosphate + NADPH + H+ in the cytosol. sn-glycerol-3-phosphate:NADP+ 1-oxidoreductase (EC 1.1.1.177), no gene assigned.
- H2O + 1,2-dioctadecanoyl-sn-glycerol 3-phosphate ⇌ ocdca + 2-octadecanoyl-sn-glycerol 3-phosphate + H+ in the cytosol. Phospholipase A1 (phosphatidate, n-C18:0) (periplasm) (EC 3.1.1.32), no gene assigned.
- H2O + 1,2-dihexadecanoyl-sn-glycerol 3-phosphate ⇌ H+ + Palmitate + 2-hexadecanoyl-sn-glycerol 3-phosphate in the cytosol. Phospholipase A1 (phosphatidate, n-C16:0) (periplasm) (EC 3.1.1.32), no gene assigned.
- 1,2-Diacyl-sn-glycerol dihexadecanoyl + UDP-glucose ⇌ Monoglucosyl-1,2 dipalmitoylglycerol + UDP in the cytosol. palmitoyl-UDP-glucosyltransferase (monoglucosyl), no gene assigned.
- UDP-glucose + Monoglucosyl-1,2 dipalmitoylglycerol ⇌ UDP + Diglucosyl-1,2 dipalmitoylglycerol in the cytosol. palmitoyl-UDP-glucosyltransferase (diglucosyl), no gene assigned.
- 1,2-Diacyl-sn-glycerol ditetradecanoyl + UDP-glucose ⇌ Monoglucosyl-1,2 dimyristoylglycerol + UDP in the cytosol. myristoyl-UDP-glucosyltransferase (monoglucosyl), no gene assigned.
- UDP-glucose + Monoglucosyl-1,2 dimyristoylglycerol ⇌ Diglucosyl-1,2 dimyristoylglycerol + UDP in the cytosol. myristoyl-UDP-glucosyltransferase (diglucosyl), no gene assigned.
- H2O [extracellular] + ATP [cytosol] + 2 K+ [extracellular] + 3 Na+ [extracellular] ⇌ 3 Na+ [cytosol] + ADP [cytosol] + Phosphate [cytosol] + H+ [cytosol] + 2 K+ [cytosol]. Sodium Pump (EC 3.6.3.9, 7.2.2.l), no gene assigned.
- UTP + N-Acetyl-D-glucosamine1-phosphate ⇌ UDP-N-acetyl-D-mannosamine + PPi in the cytosol. Utp-Monosaccharide-1-Phosphate Uridylyltransferase (EC 2.7.7.64), no gene assigned.
- dATP + 0.5 dCTP + TTP + 0.5 dGTP + 4 ATP + H2O → DNA replication + 4 ADP + 4 Phosphate + PPi in the cytosol. DNA replication, no gene assigned.
- 0.005 BIOT + 0.005 PAN + 0.005 Pyridoxol + 0.005 Folate + 0.005 Nicotinamide + 0.005 ABEE + 0.005 Riboflavin + 0.005 Thiamin + 0.005 Co2+ + 0.005 Mn2+ + 0.005 Mg + 0.005 Na+ + 0.005 Ca2+ + 0.005 Fe2+ + 0.005 K+ + 0.005 Cl- + 0.005 Acetyl-CoA + 0.0005 CoA + 0.0005 FAD + 0.005 NAD + 0.005 NADH + 0.005 NADP + 0.005 NADPH + 0.005 ATP + 0.005 ADP + 0.5 Phosphate + 0.005 PPi + 0.005 GTP + 0.005 GDP → Cofactor Pool in the cytosol. Cofactor Pool, no gene assigned.
- CDP-1,2-dihexadecanoylglycerol + H2O ⇌ 1,2-dihexadecanoyl-sn-glycerol 3-phosphate + CMP + H+ in the cytosol. CDP-Diacylglycerol pyrophostatase (n-C16:0) (EC 3.6.1.26), no gene assigned.
- ATP + 1,2-Diacyl-sn-glycerol dihexadecanoyl ⇌ ADP + 1,2-dihexadecanoyl-sn-glycerol 3-phosphate in the cytosol. diacylglycerol kinase (n-C16:0) (EC 2.7.1.107), no gene assigned.
- N-Acetyl-beta-D-mannosaminyl-1,4-N-acetyl-D- glucosaminyldiphosphoundecaprenol + CDPglycerol → Teichoic acid + CMP in the cytosol. Teichoic acid biosynthesis, no gene assigned.
- 0.5 CTP + 0.5 UTP + 2 ATP + 0.5 GTP + H2O → RNA transcription + 2 ADP + 2 Phosphate + PPi in the cytosol. RNA transcription, no gene assigned.
- O2 + 2 QH2 ⇌ 2 H2O + 2 Q in the cytosol. ubiquinol:O2 oxidoreductase (EC 1.10.3.10, 1.10.3.11), no gene assigned.
- 8 NADH + PPi + AMP + 9 Acetyl-CoA + 9 H+ + 8 FADH2 → 8 H2O + ATP + 8 NAD + 9 CoA + 8 FAD + ocdca in the cytosol. Fatty acid oxidation (octadecanoate), no gene assigned.
- 4 Cytochrome c2+ + O2 + 4 H+ ⇌ 4 Cytochrome c3+ + 2 H2O in the cytosol. Cytochrome C Oxidase (EC 1.7.2.1, 1.9.3.1), encoded by hrb:Hrubri_4094 or bxb:DR64_1849 or hhy:Halhy_4875 or woc:BA177_15550.
- H2O + Nitrite + 2 Cytochrome c3+ ⇌ Nitrate + 3 H+ + 2 Cytochrome c2+ in the cytosol. Nitrite:(acceptor) oxidoreductase (EC 1.7.99.4), encoded by ecor:SAMEA4412678_1293 or ecor:SAMEA4412678_1291 or sec:SCH_1578 or ecor:SAMEA4412678_1289.
- Carboxybiotin-carboxyl-carrier protein + Acetyl-CoA ⇌ Holo-[carboxylase] + Malonyl-CoA in the cytosol. Acetyl-Coa Carboxylase (Biotin-Dependent) (EC 6.4.1.2), encoded by ecor:SAMEA4412678_0300 or ecor:SAMEA4412678_0095.
- ATP + H2CO3 + Holo-[carboxylase] ⇌ ADP + Phosphate + H+ + Carboxybiotin-carboxyl-carrier protein in the cytosol. biotin carboxylase (EC 6.3.4.14), encoded by ecor:SAMEA4412678_1044.
- cardiolipin tetraoctadecanoyl + H2O ⇌ 1,2-dioctadecanoyl-sn-glycerol 3-phosphate + Phosphatidylglycerol dioctadecanoyl in the cytosol. cardiolipin hydrolase (periplasm, n-C18:0), no gene assigned.
- 2 Phosphatidylglycerol dioctadecanoyl ⇌ Glycerol + cardiolipin tetraoctadecanoyl in the cytosol. cardiolipin synthase (periplasmic, n-C18:0), no gene assigned.